Organism: Quercus lobata
Source: MapMan bin assignment (PLAZA 5.0)

Genes assigned to this bin (1):
- LOC115969556 (ARM repeat superfamily protein)

MapMan bin: Cell cycle organisation > DNA replication > telomere replication > telomerase ribonucleoprotein complex > associated TERT:POT-interacting component ARM
Identifier: 13.2.5.1.3
Parent bin: Cell cycle organisation > DNA replication > telomere replication > telomerase ribonucleoprotein complex
